Organism: Carpinus fangiana
Source: MapMan bin assignment (PLAZA 5.0)

Genes assigned to this bin (1):
- Cfa015555

MapMan bin: Nutrient uptake > nitrogen assimilation > ammonium assimilation > glutamine synthetase activities > plastidial glutamine synthetase (GLN2)
Identifier: 25.1.4.1.2
Parent bin: Nutrient uptake > nitrogen assimilation > ammonium assimilation > glutamine synthetase activities
